Purine biosynthesis in Candidatus Peribacter riflensis

Genome GCA_001430755.1 (Other_Bacteria); 14 of 20 orthologous groups present.

- PurF, Glutamine phosphoribosylpyrophosphate amidotransferase (COG0034; EC 2.4.2.14): PeribacterA2_0104 (ALM09500.1, 484 aa), PeribacterA2_0364 (ALM09754.1, 501 aa)
  5-phospho-beta-D-ribosylamine + L-glutamate + diphosphate = 5-phospho-alpha-D-ribose 1-diphosphate + L-glutamine + H2O
- PurD, Phosphoribosylamine-glycine ligase (COG0151; EC 6.3.4.13): PeribacterA2_0363 (ALM09753.1, 442 aa), PeribacterA2_0773 (ALM10138.1, 428 aa)
  5-phospho-beta-D-ribosylamine + glycine + ATP = N(1)-(5-phospho-beta-D-ribosyl)glycinamide + ADP + phosphate + H(+)
- PurN, Folate-dependent phosphoribosylglycinamide formyltransferase (COG0299; EC 2.1.2.2): PeribacterA2_0247 (ALM09639.1, 185 aa)
  N(1)-(5-phospho-beta-D-ribosyl)glycinamide + (6R)-10-formyltetrahydrofolate = N(2)-formyl-N(1)-(5-phospho-beta-D-ribosyl)glycinamide + (6S)-5,6,7,8-tetrahydrofolate + H(+)
- PurL1, Phosphoribosylformylglycinamidine (FGAM) synthase, synthetase domain (COG0046; EC 6.3.5.3): PeribacterA2_0543 (ALM09922.1, 838 aa)
  N(2)-formyl-N(1)-(5-phospho-beta-D-ribosyl)glycinamide + L-glutamine + ATP + H2O = 2-formamido-N(1)-(5-O-phospho-beta-D-ribosyl)acetamidine + L-glutamate + ADP + phosphate + H(+)
- PurL2, Phosphoribosylformylglycinamidine (FGAM) synthase, glutamine amidotransferase domain (COG0047; EC 6.3.5.3): PeribacterA2_0508 (ALM09890.1, 409 aa)
  N(2)-formyl-N(1)-(5-phospho-beta-D-ribosyl)glycinamide + L-glutamine + ATP + H2O = 2-formamido-N(1)-(5-O-phospho-beta-D-ribosyl)acetamidine + L-glutamate + ADP + phosphate + H(+)
- PurM, Phosphoribosylaminoimidazole (AIR) synthetase (COG0150; EC 6.3.3.1): PeribacterA2_0198 (ALM09592.1, 356 aa)
  2-formamido-N(1)-(5-O-phospho-beta-D-ribosyl)acetamidine + ATP = 5-amino-1-(5-phospho-beta-D-ribosyl)imidazole + ADP + phosphate + H(+)
- PurE, Phosphoribosylcarboxyaminoimidazole (NCAIR) mutase (COG0041; EC 5.4.99.18): PeribacterA2_0215 (ALM09609.1, 149 aa)
  5-carboxyamino-1-(5-phospho-D-ribosyl)imidazole + H(+) = 5-amino-1-(5-phospho-D-ribosyl)imidazole-4-carboxylate
- PurC, Phosphoribosylaminoimidazole-succinocarboxamide (SAICAR) synthase (COG0152; EC 6.3.2.6): PeribacterA2_0051 (ALM09448.1, 322 aa)
  5-amino-1-(5-phospho-D-ribosyl)imidazole-4-carboxylate + L-aspartate + ATP = (2S)-2-[5-amino-1-(5-phospho-beta-D-ribosyl)imidazole-4-carboxamido]succinate + ADP + phosphate + 2 H(+)
- PurB, Adenylosuccinate lyase (COG0015; EC 4.3.2.2): PeribacterA2_0064 (ALM09461.1, 437 aa)
  (1) N(6)-(1,2-dicarboxyethyl)-AMP = fumarate + AMP. (2) (2S)-2-[5-amino-1-(5-phospho-beta-D-ribosyl)imidazole-4-carboxamido]succinate = 5-amino-1-(5-phospho-beta-D-ribosyl)imidazole-4-carboxamide + fumarate
- PurH, Phosphoribosylaminoimidazolecarboxamide formyltransferase (AICAR transformylase) (COG0138; EC 2.1.2.3): PeribacterA2_1034 (ALM10392.1, 505 aa)
  (6R)-10-formyltetrahydrofolate + 5-amino-1-(5-phospho-beta-D-ribosyl)imidazole-4-carboxamide = 5-formamido-1-(5-phospho-D-ribosyl)imidazole-4-carboxamide + (6S)-5,6,7,8-tetrahydrofolate
- PurP, Phosphoribosylaminoimidazolecarboxamide-formate ligase (FAICAR synthetase) (COG1759; EC 6.3.4.23): PeribacterA2_0725 (ALM10091.1, 382 aa), PeribacterA2_0726 (ALM10092.1, 351 aa)
  5-amino-1-(5-phospho-beta-D-ribosyl)imidazole-4-carboxamide + formate + ATP = 5-formamido-1-(5-phospho-D-ribosyl)imidazole-4-carboxamide + ADP + phosphate
- PurA, Adenylosuccinate synthase (COG0104; EC 6.3.4.4): PeribacterA2_0420 (ALM09804.1, 412 aa)
  IMP + L-aspartate + GTP = N(6)-(1,2-dicarboxyethyl)-AMP + GDP + phosphate + 2 H(+)
- GuaA1, GMP synthase, glutamine amidotransferase domain (COG0518; EC 6.3.5.2): PeribacterA2_0840 (ALM10203.1, 601 aa)
  XMP + L-glutamine + ATP + H2O = GMP + L-glutamate + AMP + diphosphate + 2 H(+)
- GuaA2, GMP synthase, PP-ATPase domain/subunit (COG0519; EC 6.3.5.2): PeribacterA2_0840 (ALM10203.1, 601 aa)
  XMP + L-glutamine + ATP + H2O = GMP + L-glutamate + AMP + diphosphate + 2 H(+)
Not found in this genome: PurT (COG0027), PurU (COG0788), PurS (COG1828), PurK (COG0026), PurO (COG3363), GuaB (COG0516)
